L-arginine biosynthesis in Elstera litoralis

Class: Amino-acid biosynthesis. Proteins placed by automatic annotation (unreviewed entries).

Sub-pathway: L-arginine from L-ornithine and carbamoyl phosphate
Step 3 of 3: argininosuccinate lyase (EC 4.3.2.1). Genes: argH (VZ95_06605, A0A0F3IU85)
  2-(N(omega)-L-arginino)succinate = fumarate + L-arginine [RHEA:24020]

Sub-pathway: N(2)-acetyl-L-ornithine from L-glutamate
Step 1 of 4: amino-acid N-acetyltransferase (EC 2.3.1.1); glutamate N-acetyltransferase (EC 2.3.1.35). Genes: argJ (VZ95_07950, A0A0F3IWJ7)
  L-glutamate + acetyl-CoA = N-acetyl-L-glutamate + CoA + H(+) [RHEA:24292]
  N(2)-acetyl-L-ornithine + L-glutamate = N-acetyl-L-glutamate + L-ornithine [RHEA:15349]
Step 3 of 4: N-acetyl-gamma-glutamyl-phosphate reductase (EC 1.2.1.38). Genes: argC (VZ95_05250, A0A0F3IUG1)
  N-acetyl-L-glutamate 5-semialdehyde + phosphate + NADP(+) = N-acetyl-L-glutamyl 5-phosphate + NADPH + H(+) [RHEA:21588]
Step 4 of 4: acetylornithine transaminase (EC 2.6.1.11). Genes: argD (VZ95_08290, A0A0F3ITI9)
  N(2)-acetyl-L-ornithine + 2-oxoglutarate = N-acetyl-L-glutamate 5-semialdehyde + L-glutamate [RHEA:18049]
